# Protein biosynthesis > ribosome biogenesis > large ribosomal subunit (LSU) > LSU processome > pre-60S ribosomal subunit nuclear assembly > assembly factor (SMO4)

Organism: Physcomitrium patens
Source: MapMan bin assignment (MapMan store resource 542)

Genes assigned to this bin (1):
- pp3c22_7700v3.1

Identifier: 17.1.2.2.1.8
Parent bin: Protein biosynthesis > ribosome biogenesis > large ribosomal subunit (LSU) > LSU processome > pre-60S ribosomal subunit nuclear assembly
